A KEGG organism pathway
Organism: Cottoperca gobio (Eukaryotes > Animals > Fishes > other Teleostei)
Projected from a reference pathway through KEGG orthologs, so not all of it need apply to this organism.

Interactions and regulation (reference wiring, genes placed by orthology):
znf143b binds hcfc1a/115006086 [HCFC1].
znf143b is linked to thap11 (relation type not given).
hcfc1a/115006086 [HCFC1] induces expression of mmachc.
mmab activates Cob(II)alamin by binding.
Cobamide coenzyme activates mmut.
Cobamide coenzyme binds mmaa.
mmaa binds mmut.
tcn2 binds Cyanocobalamin/Methylcobalamin/Cobamide coenzyme.
tcn2 dissociates from Cyanocobalamin/Methylcobalamin/Cobamide coenzyme.
Hydroxocobalamin/Cyanocobalamin/Methylcobalamin activates mmachc by binding.
Cob(II)alamin binds mmadhca/mmadhcb.
Cob(II)alamin activates mmadhca/mmadhcb by binding.
mmadhca/mmadhcb changes state to Cob(II)alamin.
[Methionine synthase]-cob(II)alamin activates mtrr by binding.

Genes:
mtr (115024417): methionine synthase isoform X1 [K00548; EC 2.1.1.13]
mtrr (115025297): methionine synthase reductase isoform X1 [K00597; EC 1.16.1.8]
mmab (115014104): corrinoid adenosyltransferase [K00798; EC 2.5.1.17]
mmut (115003843): methylmalonyl-CoA mutase, mitochondrial isoform X1 [K01847; EC 5.4.99.2]
abcd4 (115003463): ATP-binding cassette sub-family D member 4 [K05678; EC 7.6.2.8]
mmaa (115015890): GTPase [K07588; EC 3.6.5.-]
prdx2 (115007124): peroxiredoxin-1 [K13279; EC 1.11.1.24]
prdx1 (115022886): peroxiredoxin-1 [K13279; EC 1.11.1.24]
lmbrd1 (115019867): probable lysosomal cobalamin transporter [K14617]
mmachc (115006728): methylmalonic aciduria and homocystinuria type C protein isoform X1 [K14618; EC 1.16.1.6, 2.5.1.151]
tcn2 (115013530): transcobalamin-2 [K14619]
115006086: host cell factor 1-like isoform X1 [K14966]
hcfc1a (115008727): host cell factor 1 [K14966]
znf143b (115010143): zinc finger protein 143/76 [K20828]
thap11 (115006046): THAP domain-containing protein 11 [K23211]
mmadhca (115016637): methylmalonic aciduria and homocystinuria type D homolog, mitochondrial-like [K26006]
mmadhcb (115026160): methylmalonic aciduria and homocystinuria type D homolog, mitochondrial-like isoform X1 [K26006]

The pathway described above: Cobalamin transport and metabolism - Cottoperca gobio
KEGG pathway cgob04980
Class: Organismal Systems > Digestive system
